Thiamine metabolism - Yersinia intermedia
KEGG pathway yin00730
Organism: Yersinia intermedia (Prokaryotes > Bacteria > Enterobacteria > Yersinia)
The steps and any description are KEGG's general ones. This genome's genes are matched to them by orthology.
Class: Metabolism > Metabolism of cofactors and vitamins

[Thiamine biosynthesis, prokaryotes, AIR (+ DXP/tyrosine) => TMP/TPP (module M00127, complete in this genome)]
1) Sulfur-carrier protein => Adenylyl-[sulfur-carrier protein]. Sulfur-carrier protein + ATP <=> Adenylyl-[sulfur-carrier protein] + Diphosphate (R07459, EC 2.7.7.73). Catalysed by sulfur carrier protein ThiS adenylyltransferase: CH53_2100.
2) Adenylyl-[sulfur-carrier protein] => Thiocarboxy-[sulfur-carrier protein]. [Enzyme]-S-sulfanylcysteine + Adenylyl-[sulfur-carrier protein] + Reduced acceptor <=> AMP + Thiocarboxy-[sulfur-carrier protein] + [Enzyme]-cysteine + Acceptor (R07461, EC 2.8.1.4). Catalysed by tRNA uracil 4-sulfurtransferase: thiI (CH53_2846).
3) New starting compound: L-Tyrosine => Iminoglycine. L-Tyrosine + S-Adenosyl-L-methionine + Reduced acceptor <=> Iminoglycine + 4-Cresol + 5'-Deoxyadenosine + L-Methionine + Acceptor (R10246, EC 4.1.99.19). Catalysed by 2-iminoacetate synthase: thiH (CH53_2097).
4) 1-Deoxy-D-xylulose 5-phosphate + Iminoglycine + Thiocarboxy-[sulfur-carrier protein] => 2-[(2R,5Z)-2-Carboxy-4-methylthiazol-5(2H)-ylidene]ethyl phosphate. 1-Deoxy-D-xylulose 5-phosphate + Iminoglycine + Thiocarboxy-[sulfur-carrier protein] <=> 2-[(2R,5Z)-2-Carboxy-4-methylthiazol-5(2H)-ylidene]ethyl phosphate + Sulfur-carrier protein + 2 H2O (R10247, EC 2.8.1.10). Catalysed by thiazole synthase: CH53_2098.
5) 2-[(2R,5Z)-2-Carboxy-4-methylthiazol-5(2H)-ylidene]ethyl phosphate => 2-(2-Carboxy-4-methylthiazol-5-yl)ethyl phosphate. Reaction R09977. No gene is listed for this step.
6) New starting compound: Aminoimidazole ribotide => 4-Amino-2-methyl-5-(phosphooxymethyl)pyrimidine. Aminoimidazole ribotide + S-Adenosyl-L-methionine <=> 4-Amino-2-methyl-5-(phosphooxymethyl)pyrimidine + 5'-Deoxyadenosine + L-Methionine + Formate + CO (R03472, EC 4.1.99.17). Catalysed by phosphomethylpyrimidine synthase: thiC (CH53_2102).
7) 4-Amino-2-methyl-5-(phosphooxymethyl)pyrimidine => 4-Amino-5-hydroxymethyl-2-methylpyrimidine diphosphate. ATP + 4-Amino-2-methyl-5-(phosphooxymethyl)pyrimidine <=> ADP + 4-Amino-5-hydroxymethyl-2-methylpyrimidine diphosphate (R04509, EC 2.7.4.7). Catalysed by hydroxymethylpyrimidine/phosphomethylpyrimidine kinase: thiD (CH53_616).
8) 4-Amino-5-hydroxymethyl-2-methylpyrimidine diphosphate + 2-(2-Carboxy-4-methylthiazol-5-yl)ethyl phosphate => Thiamin monophosphate. 4-Amino-5-hydroxymethyl-2-methylpyrimidine diphosphate + 2-(2-Carboxy-4-methylthiazol-5-yl)ethyl phosphate <=> Thiamin monophosphate + Diphosphate + CO2 (R10712, EC 2.5.1.3). Catalysed by thiamine-phosphate pyrophosphorylase: thiE (CH53_2101).
9) Thiamin monophosphate => Thiamin diphosphate. ATP + Thiamin monophosphate <=> ADP + Thiamin diphosphate (R00617, EC 2.7.4.16). Catalysed by thiamine-monophosphate kinase: thiL (CH53_2841).

[Thiamine salvage pathway, HMP/HET => TMP (module M00899, complete in this genome)]
1) 5-(2-Hydroxyethyl)-4-methylthiazole => 4-Methyl-5-(2-phosphooxyethyl)thiazole. ATP + 5-(2-Hydroxyethyl)-4-methylthiazole <=> ADP + 4-Methyl-5-(2-phosphooxyethyl)thiazole (R04448, EC 2.7.1.50). Catalysed by hydroxyethylthiazole kinase: thiM (CH53_2417).
2) New starting compound: 4-Amino-5-hydroxymethyl-2-methylpyrimidine => 4-Amino-2-methyl-5-(phosphooxymethyl)pyrimidine. ATP + 4-Amino-5-hydroxymethyl-2-methylpyrimidine <=> ADP + 4-Amino-2-methyl-5-(phosphooxymethyl)pyrimidine (R03471, EC 2.7.1.49). Catalysed by hydroxymethylpyrimidine/phosphomethylpyrimidine kinase: thiD.
3) 4-Amino-2-methyl-5-(phosphooxymethyl)pyrimidine => 4-Amino-5-hydroxymethyl-2-methylpyrimidine diphosphate. Reaction R04509 (thiD), as in step 7 of module M00127.
4) 4-Amino-5-hydroxymethyl-2-methylpyrimidine diphosphate + 4-Methyl-5-(2-phosphooxyethyl)thiazole => Thiamin monophosphate. 4-Amino-5-hydroxymethyl-2-methylpyrimidine diphosphate + 4-Methyl-5-(2-phosphooxyethyl)thiazole <=> Diphosphate + Thiamin monophosphate (R03223, EC 2.5.1.3). Catalysed by thiamine-phosphate pyrophosphorylase: thiE.

[Further reactions]
- Thiamin monophosphate => Thiamine. Thiamin monophosphate + H2O <=> Thiamine + Orthophosphate (R02135, EC 3.1.3.1, 3.1.3.100). Catalysed by alkaline phosphatase: CH53_4016; ribosome biogenesis GTPase / thiamine phosphate phosphatase: rsgA (CH53_1349).
- Thiamin diphosphate => Thiamin monophosphate. Thiamin diphosphate + H2O <=> Thiamin monophosphate + Orthophosphate (R00615, EC 3.6.1.-). Catalysed by ribosome biogenesis GTPase / thiamine phosphate phosphatase: rsgA.
- Thiamin diphosphate => Thiamin triphosphate. Thiamin diphosphate + ADP <=> Thiamin triphosphate + AMP (R11319, EC 2.7.4.3). Catalysed by adenylate kinase: adk (CH53_2904).
- Thiamine => Thiamin monophosphate. ATP + Thiamine <=> ADP + Thiamin monophosphate (R02134, EC 2.7.1.89). Catalysed by thiamine kinase: thiK (CH53_4420).
- D-Glyceraldehyde 3-phosphate + Pyruvate => 1-Deoxy-D-xylulose 5-phosphate. Pyruvate + D-Glyceraldehyde 3-phosphate <=> 1-Deoxy-D-xylulose 5-phosphate + CO2 (R05636, EC 2.2.1.7). Catalysed by 1-deoxy-D-xylulose-5-phosphate synthase: dxs (CH53_2843).
- [Enzyme]-cysteine + L-Cysteine => [Enzyme]-S-sulfanylcysteine. [Enzyme]-cysteine + L-Cysteine <=> [Enzyme]-S-sulfanylcysteine + L-Alanine (R07460, EC 2.8.1.7). Catalysed by cysteine desulfurase: iscS (CH53_646).

[Modules complete in this genome]
- Thiamine biosynthesis, prokaryotes, AIR (+ DXP/tyrosine) => TMP/TPP (M00127)
- Thiamine salvage pathway, HMP/HET => TMP (M00899)
